Pathway: Pantothenate and CoA biosynthesis - Macrococcoides bohemicum
KEGG pathway mboe00770
Organism: Macrococcoides bohemicum (Prokaryotes > Bacteria > Bacilli > Macrococcoides)
Projected from a reference pathway through KEGG orthologs, so not all of it need apply to this organism.
Class: Metabolism > Metabolism of cofactors and vitamins

Pantothenate biosynthesis, valine/L-aspartate => pantothenate (module M00119, complete in this genome)
(1) L-Valine <=> 3-Methyl-2-oxobutanoic acid. L-Valine + 2-Oxoglutarate <=> 3-Methyl-2-oxobutanoic acid + L-Glutamate (R01214, EC 2.6.1.42). Catalysed by branched-chain amino acid aminotransferase: HT586_11630.
(2) 3-Methyl-2-oxobutanoic acid => 2-Dehydropantoate. 5,10-Methylenetetrahydrofolate + 3-Methyl-2-oxobutanoic acid + H2O <=> Tetrahydrofolate + 2-Dehydropantoate (R01226, EC 2.1.2.11). Catalysed by 3-methyl-2-oxobutanoate hydroxymethyltransferase: panB (HT586_06220).
(3) 2-Dehydropantoate <=> (R)-Pantoate. (R)-Pantoate + NADP+ <=> 2-Dehydropantoate + NADPH + H+ (R02472, EC 1.1.1.169). Catalysed by 2-dehydropantoate 2-reductase: HT586_06215, HT586_09515.
(4) New starting compound: L-Aspartate => beta-Alanine. L-Aspartate <=> beta-Alanine + CO2 (R00489, EC 4.1.1.11). Catalysed by aspartate 1-decarboxylase: HT586_06230.
(5) (R)-Pantoate + beta-Alanine => Pantothenate. ATP + (R)-Pantoate + beta-Alanine <=> AMP + Diphosphate + Pantothenate (R02473, EC 6.3.2.1). Catalysed by pantoate--beta-alanine ligase: HT586_06225.

Coenzyme A biosynthesis, pantothenate => CoA (module M00120, complete in this genome)
(1) Pantothenate => D-4'-Phosphopantothenate. ATP + Pantothenate <=> ADP + D-4'-Phosphopantothenate (R03018, EC 2.7.1.33). Catalysed by type II pantothenate kinase: coaW (HT586_11060).
(2) D-4'-Phosphopantothenate => (R)-4'-Phosphopantothenoyl-L-cysteine. CTP + D-4'-Phosphopantothenate + L-Cysteine <=> CMP + Diphosphate + (R)-4'-Phosphopantothenoyl-L-cysteine (R04231, EC 6.3.2.5). Catalysed by phosphopantothenoylcysteine decarboxylase / phosphopantothenate---cysteine ligase: coaBC (HT586_05515).
(3) (R)-4'-Phosphopantothenoyl-L-cysteine => Pantetheine 4'-phosphate. (R)-4'-Phosphopantothenoyl-L-cysteine <=> Pantetheine 4'-phosphate + CO2 (R03269, EC 4.1.1.36). Catalysed by phosphopantothenoylcysteine decarboxylase / phosphopantothenate---cysteine ligase: coaBC.
(4) Pantetheine 4'-phosphate <=> Dephospho-CoA. ATP + Pantetheine 4'-phosphate <=> Diphosphate + Dephospho-CoA (R03035, EC 2.7.7.3). Catalysed by pantetheine-phosphate adenylyltransferase: coaD (HT586_05110).
(5) Dephospho-CoA => CoA. ATP + Dephospho-CoA <=> ADP + CoA (R00130, EC 2.7.1.24). Catalysed by dephospho-CoA kinase: HT586_08645.

Further reactions
3-Aminopropanal => beta-Alanine. 3-Aminopropanal + NAD+ + H2O <=> beta-Alanine + NADH + H+ (R00904, EC 1.2.1.3). Catalysed by aldehyde dehydrogenase (NAD+): HT586_03095.
CoA + Apo-[acyl-carrier protein] => Acyl-carrier protein + Adenosine 3',5'-bisphosphate. CoA + Apo-[acyl-carrier protein] <=> Adenosine 3',5'-bisphosphate + Acyl-carrier protein (R01625, EC 2.7.8.7). Catalysed by holo-[acyl-carrier protein] synthase: acpS (HT586_10790).
Pyruvate => (S)-2-Acetolactate. (S)-2-Acetolactate + CO2 <=> 2 Pyruvate (R00226, EC 2.2.1.6). Catalysed by acetolactate synthase I/II/III large subunit: alsS (HT586_00055).
Pantetheine => Pantetheine 4'-phosphate. ATP + Pantetheine <=> ADP + Pantetheine 4'-phosphate (R02971, EC 2.7.1.33). Catalysed by type II pantothenate kinase: coaW.
N-((R)-Pantothenoyl)-L-cysteine => (R)-4'-Phosphopantothenoyl-L-cysteine. ATP + N-((R)-Pantothenoyl)-L-cysteine <=> ADP + (R)-4'-Phosphopantothenoyl-L-cysteine (R04391, EC 2.7.1.33). Catalysed by type II pantothenate kinase: coaW.

Modules complete in this genome
Pantothenate biosynthesis, valine/L-aspartate => pantothenate (M00119)
Coenzyme A biosynthesis, pantothenate => CoA (M00120)
